alpha-Linolenic acid metabolism - Uloborus diversus
KEGG pathway udv00592
Organism: Uloborus diversus (Eukaryotes > Animals > other Arthropods > Chelicerates)
Derived from the reference map by orthology, which does not show that the pathway is active here.
Only part of this genome's gene assignments is listed here.
Class: Metabolism > Lipid metabolism

## Reactions
* OPC8-CoA => trans-2-Enoyl-OPC8-CoA. OPC8-CoA + FAD <=> trans-2-Enoyl-OPC8-CoA + FADH2 (R07888, EC 1.3.3.6). Catalysed by acyl-CoA oxidase: ACOX1 (129217771), 129223269, 129223280, 129224058.
* OPC6-CoA => trans-2-Enoyl-OPC6-CoA. OPC6-CoA + FAD <=> trans-2-Enoyl-OPC6-CoA + FADH2 (R07892, EC 1.3.3.6). Catalysed by acyl-CoA oxidase: ACOX1, 129223269, 129223280, 129224058.
* OPC4-CoA => trans-2-Enoyl-OPC4-CoA. OPC4-CoA + FAD <=> trans-2-Enoyl-OPC4-CoA + FADH2 (R07896, EC 1.3.3.6). Catalysed by acyl-CoA oxidase: ACOX1, 129223269, 129223280, 129224058.
* Phosphatidylcholine => (9Z,12Z,15Z)-Octadecatrienoic acid. Phosphatidylcholine + H2O <=> 1-Acyl-sn-glycero-3-phosphocholine + (9Z,12Z,15Z)-Octadecatrienoic acid (R07859, EC 3.1.1.4). Catalysed by secretory phospholipase A2: 129216151, 129220250, 129223001, 129223348, 129224472, 129225871, 129225872, 129231676, 129233377; cytosolic phospholipase A2: 129219214; calcium-independent phospholipase A2: 129232819, 129234595.
